One subsystem of AGORA2 Pyramidobacter piscolens W5455, a genome-scale metabolic model of Pyramidobacter piscolens W5455, version 2.01: 4 reactions and 3 genes.
Reactions are grouped by the subsystem they have in other AGORA2 strains.

1. L-Glutamate 5-Semialdehyde Dehydratase (Spontaneous)
   L-Glutamate 5-semialdehyde → 1-Pyrroline-5-carboxylate + H2O + H+  (cytoplasm)

2. L Citrulline N5 carbamoyldihydrolase
   L-citrulline + H2O + 2 H+ ⇌ CO2 + Ammonium + Ornithine  (cytoplasm)
   Genes: g.1034.peg.7

3. ornithine carbamoyltransferase, EC 2.1.3.3
   Carbamoyl phosphate + Ornithine ⇌ L-citrulline + H+ + phosphate  (cytoplasm)
   Genes: 352165.3.312_21.peg

4. Ornithine Decarboxylase, EC 4.1.1.17
   H+ + Ornithine → CO2 + Putrescine  (cytoplasm)
   Genes: g.1034.peg.1617

Subsystem: Urea cycle